Organism: Phascolarctobacterium succinatutens YIT 12067
Category: Metabolic
Propagated by homology from PW000774

Summary
Taurine enters into the cytoplasm through a taurine ATP-binding cassette (ABC) transporters. Once inside, the enzyme taurine dioxygenase encourages the interaction between taurine, oxoglutaric acid and oxygen resulting in the release of succinic acid, sulfite, aminoacetaldehyde, and carbon dioxide.

Genes in the diagram
HMPREF9443_00247, HMPREF9443_01378, HMPREF9443_01376, HMPREF9443_01377

Compounds and other labels in the diagram
Adenosine diphosphate; Adenosine triphosphate; Aminoacetaldehyde; Carbon dioxide; Hydrogen Ion; Oxoglutaric acid; Oxygen; Phosphate; Protein; Succinic acid; Sulfite; Taurine; Water

Pathway: Taurine Metabolism (PW390227)